Glutamine biosynthesis in Aminobacterium colombiense DSM 12261

Genome GCF_000025885.1 (Synergistota); 3 of 6 orthologous groups present.

- GdhA, Glutamate dehydrogenase (COG0334; EC 1.4.1.2;EC 1.4.1.4): AMICO_RS01885 (WP_013047783.1, 426 aa)
  L-glutamate + NAD(+) + H2O = 2-oxoglutarate + NH4(+) + NADH + H(+); L-glutamate + NADP(+) + H2O = 2-oxoglutarate + NH4(+) + NADPH + H(+)
- GltB2, Glutamate synthase domain 2 (COG0069; EC 1.4.1.13): AMICO_RS04735 (WP_013048320.1, 501 aa)
  2 L-glutamate + NADP(+) = L-glutamine + 2-oxoglutarate + NADPH + H(+)
- GltD, NADPH-dependent glutamate synthase small chain (COG0493; EC 1.4.1.13): AMICO_RS06985 (WP_013048749.1, 471 aa)
  2 L-glutamate + NADP(+) = L-glutamine + 2-oxoglutarate + NADPH + H(+)
Not found in this genome: GlnA (COG0174), GltB1 (COG0067), GltB3 (COG0070)
